A KEGG organism pathway
Organism: Bradyrhizobium genosp. P (Prokaryotes > Bacteria > Alphaproteobacteria > Bradyrhizobium)
The steps and any description are KEGG's general ones. This genome's genes are matched to them by orthology.

[Genes]
  ACP2YO_22010: M15 family metallopeptidase [K08641; EC 3.4.13.22]
  ACP2YO_38070: D-alanine--D-alanine ligase family protein [K01921; EC 6.3.2.4]
  alr (ACP2YO_27040): (GenBank) alanine racemase [K01775; EC 5.1.1.1]
  ACP2YO_38110: UDP-N-acetylmuramoylalanyl-D-glutamyl-2,6-diaminopimelate--D-alanyl-D-alanine ligase [K01929; EC 6.3.2.10]
  mraY (ACP2YO_38105): (GenBank) phospho-N-acetylmuramoyl-pentapeptide-transferase [K01000; EC 2.7.8.13]
  murG (ACP2YO_38090): (GenBank) undecaprenyldiphospho-muramoylpentapeptide beta-N-acetylglucosaminyltransferase [K02563; EC 2.4.1.227]

The pathway described above: Vancomycin resistance - Bradyrhizobium genosp. P
KEGG pathway bgep01502
Class: Human Diseases > Drug resistance: antimicrobial
